(R)-pantothenate biosynthesis in Marinobacter lipolyticus SM19

Class: Cofactor biosynthesis. Proteins placed by automatic annotation (unreviewed entries).

Sub-pathway: (R)-pantoate from 3-methyl-2-oxobutanoate
Step 1 of 2: 3-methyl-2-oxobutanoate hydroxymethyltransferase (EC 2.1.2.11). Genes: panB (MARLIPOL_15577, R8AXN1)
  (6R)-5,10-methylene-5,6,7,8-tetrahydrofolate + 3-methyl-2-oxobutanoate + H2O = 2-dehydropantoate + (6S)-5,6,7,8-tetrahydrofolate [RHEA:11824]
Step 2 of 2: 2-dehydropantoate 2-reductase (EC 1.1.1.169). Genes: MARLIPOL_16344 (R8AXB0), MARLIPOL_13074 (R8AYH4), MARLIPOL_04010 (R8B3I5)
  (R)-pantoate + NADP(+) = 2-dehydropantoate + NADPH + H(+) [RHEA:16233]

Sub-pathway: (R)-pantothenate from (R)-pantoate and beta-alanine
Step 1 of 1: pantoate--beta-alanine ligase (AMP-forming) (EC 6.3.2.1). Genes: panC (MARLIPOL_15572, R8AXN3)
  (R)-pantoate + beta-alanine + ATP = (R)-pantothenate + AMP + diphosphate + H(+) [RHEA:10912]
